Organism: Canis lupus familiaris

Receptors in cell-cell communication lists:
ITGAL: listed by ConnectomeDB2025; inferred from the human pair; PMID 19008446
ITGAV: listed by ConnectomeDB2025; inferred from the human pair; PMID 10196194, 28846069
ITGB2: listed by ConnectomeDB2025; inferred from the human pair; PMID 22447028
ITGB3: listed by ConnectomeDB2025; inferred from the human pair; PMID 10196194, 28846069

Ligand: EDIL3